A KEGG organism pathway
Organism: Oceanicoccus sagamiensis (Prokaryotes > Bacteria > other Gammaproteobacteria > Oceanicoccus)
The steps and any description are KEGG's general ones. This genome's genes are matched to them by orthology.

Genes
  BST96_19660: molecular chaperone HtpG [K04079]
  BST96_11195: hypothetical protein [K13993]

This pathway is Protein processing in endoplasmic reticulum - Oceanicoccus sagamiensis.
KEGG pathway osg04141
Class: Genetic Information Processing > Folding, sorting and degradation
